# Cytoskeleton organisation > nuclear dynamics > nuclear envelope to cytoskeleton bridging > actin cytoskeleton connecting factor (SINE)

Organism: Malus domestica
Source: MapMan bin assignment (PLAZA 5.0)

Genes assigned to this bin (3):
- MD12G1002900
- MD12G1003000
- MD14G1002300

Identifier: 20.4.1.1
Parent bin: Cytoskeleton organisation > nuclear dynamics > nuclear envelope to cytoskeleton bridging
